S-adenosyl-L-methionine biosynthesis in Blastopirellula marina

Class: Amino-acid biosynthesis. Proteins placed by automatic annotation (unreviewed entries).

Sub-pathway: S-adenosyl-L-methionine from L-methionine
Step 1 of 1: methionine adenosyltransferase (EC 2.5.1.6). Genes: metK (C5Y98_25075, A0A2S8F7P3), metK (C5Y83_08260, A0A2S8FUR3), metK (C5Y98_12105, A0A2S8FW84), metK (C5Y96_04925, A0A2S8G459), metK (C5Y93_02320, A0A2S8GV30)
  L-methionine + ATP + H2O = S-adenosyl-L-methionine + phosphate + diphosphate [RHEA:21080]

Not placed at a step:
Other members. Genes: metK (C5Y93_04580, A0A2S8GSG8)
